nimodipine pharmacodynamics pathway
Heterocephalus glaber, Rat Genome Database Pathway Ontology annotations

The pathway of nimodipine-target interaction and of the biochemical or physiological responses to drug. Genetic variations can cause differences in the response of the organism to the drug.

Identifier: PW:0001901
Parent terms: is a nimodipine drug pathway
Evidence codes: ISO sequence orthology

Genes annotated directly: ISO from SMPDB (57):
Abcc8 Abcc9 Adrb1 Agtr1 Atp1a1 Atp1a3 Atp1b1 Atp1b2 Atp1b3 Atp1b4 Atp2a2 Cacna1c Cacna1g Cacna1h Cacna2d2 Cacnb1 Calm1 Chrm2 Dlg1 Fxyd2 Hcn4 Itpr1 Kcna5 Kcnd3 Kcne1
Kcne2 Kcnh2 Kcnip2 Kcnj11 Kcnj2 Kcnj3 Kcnj4 Kcnj5 Kcnj8 Kcnk1 Kcnq1 LOC101710111 LOC101721060 Mylk Plcb1 Pln Prkaca Prkar1a Ryr2 Slc8a1 Snta1 Sntb1 Sntb2 Tnnc1 Tnni1
Tnni2 Tnni3 Tnnt1 Tnnt2 Tnnt3 Tpm1 Tpm2
